MapMan bin: Cell cycle organisation > cytokinesis > cell-plate formation > cell plate maturation factor (AIR9)
Species: Trifolium pratense
Database: MapMan bin assignment (PLAZA 5.0)
Identifier: 13.4.2.5
Parent bin: Cell cycle organisation > cytokinesis > cell-plate formation

Genes assigned to this bin (2):
- TPR.G28615
- TPR.G28617
